Organism: Capsicum annuum
Source: MapMan bin assignment (PLAZA 5.0)

Genes assigned to this bin (1):
- CAN.G108.61

MapMan bin: Cellular respiration > tricarboxylic acid cycle > succinate dehydrogenase complex > assembly > assembly factor (SDHAF4)
Identifier: 2.3.6.2.2
Parent bin: Cellular respiration > tricarboxylic acid cycle > succinate dehydrogenase complex > assembly
